Nucleotide Salvage Pathway in Burkholderia ubonensis MSMB22
Subsystem of EMBL GEMs Burkholderia ubonensis MSMB22, a genome-scale metabolic model of Burkholderia ubonensis MSMB22. It holds 90 reactions and 75 genes.
The model file names no subsystems; reactions are grouped by the subsystem or pathway that their identifiers have in BiGG, VMH, KEGG or MetaCyc, so a group may be only a fragment of its pathway.

1. 2',3'-cyclic-nucleotide phosphodiesterase (UMP) (periplasm), EC 3.1.4.16
   2',3'-Cyclic UMP + H2O => 3'-UMP + H+  (periplasm)
   Genes: WP_045567106.1

2. 3'-nucleotidase (UMP) (periplasm), EC 3.1.3.6
   3'-UMP + H2O => Phosphate + Uridine  (periplasm)
   Genes: WP_045567106.1

3. 2',3'-cyclic-nucleotide phosphodiesterase (CMP) (periplasm), EC 3.1.4.16
   2',3'-Cyclic CMP + H2O => 3'-cmp + H+  (periplasm)
   Genes: WP_045567106.1

4. 3'-nucleotidase (CMP) (periplasm), EC 3.1.3.6
   3'-cmp + H2O => Cytidine + Phosphate  (periplasm)
   Genes: WP_045567106.1

5. 2',3'-cyclic-nucleotide phosphodiesterase (AMP) (periplasm), EC 3.1.4.16
   2',3'-Cyclic AMP + H2O => 3'-AMP + H+  (periplasm)
   Genes: WP_045567106.1

6. 3'-nucleotidase (AMP) (periplasm), EC 3.1.3.6
   3'-AMP + H2O => Adenosine + Phosphate  (periplasm)
   Genes: WP_045567106.1

7. 2',3'-cyclic-nucleotide phosphodiesterase (GMP) (periplasm), EC 3.1.4.16
   2',3'-Cyclic GMP + H2O => 3'-GMP + H+  (periplasm)
   Genes: WP_045567106.1

8. 3'-nucleotidase (GMP) (periplasm), EC 3.1.3.6
   3'-GMP + H2O => Guanosine + Phosphate  (periplasm)
   Genes: WP_045567106.1

9. Adenylate kinase, EC 2.7.4.3
   AMP + ATP <=> 2 ADP  (cytosol)
   Genes: WP_010090896.1

10. Adentylate kinase (GTP), EC 2.7.4.4
   AMP + GTP <=> ADP + GDP  (cytosol)
   Genes: WP_010090896.1

11. Adenylate cyclase, EC 4.6.1.1
   ATP => CAMP + Diphosphate  (cytosol)
   Genes: WP_010093130.1 or WP_045565047.1 or WP_045565406.1

12. 3',5'-cyclic-nucleotide phosphodiesterase, EC 3.1.4.53
   CAMP + H2O => AMP + H+  (cytosol)
   Genes: WP_045564926.1 or WP_045565623.1 or WP_045566372.1 or WP_071754376.1

13. ADPribose diphosphatase, EC 3.6.1.13
   ADPribose + H2O => AMP + 2 H+ + Alpha-D-Ribose 5-phosphate  (cytosol)
   Genes: WP_042585910.1 or WP_045566180.1

14. AMP nucleosidase, EC 3.2.2.4
   AMP + H2O => Adenine + Alpha-D-Ribose 5-phosphate  (cytosol)
   Genes: WP_042588750.1

15. Adenine deaminase, EC 3.5.4.2
   Adenine + H+ + H2O => Hypoxanthine + Ammonium  (cytosol)
   Genes: WP_042586289.1

16. Hypoxanthine dehydrogenase, EC 1.17.1.4
   H2O + Hypoxanthine + NAD+ => H+ + NADH + Xanthine  (cytosol)
   Genes: WP_010089798.1 or WP_010090392.1 or (WP_045566584.1 and WP_045567846.1)

17. Xanthine dehydrogenase, EC 1.17.1.4
   H2O + NAD+ + Xanthine => H+ + NADH + Urate  (cytosol)
   Genes: WP_010089798.1 or WP_010090392.1 or WP_045565144.1 or (WP_045566584.1 and WP_045567846.1)

18. Xanthine phosphoribosyltransferase, EC 2.4.2.8
   5-Phospho-alpha-D-ribose 1-diphosphate + Xanthine => Diphosphate + Xanthosine 5'-phosphate  (cytosol)
   Genes: WP_042584147.1

19. 5'-nucleotidase (XMP), EC 3.1.3.5
   H2O + Xanthosine 5'-phosphate => Phosphate + Xanthosine  (cytosol)
   Genes: WP_045567706.1

20. Hypoxanthine phosphoribosyltransferase (Hypoxanthine), EC 2.4.2.8
   Hypoxanthine + 5-Phospho-alpha-D-ribose 1-diphosphate => IMP + Diphosphate  (cytosol)
   Genes: WP_042583063.1 or WP_042584147.1

21. 5'-nucleotidase (IMP), EC 3.1.3.5
   H2O + IMP => Inosine + Phosphate  (cytosol)
   Genes: WP_045567706.1

22. Purine-nucleoside phosphorylase (Deoxyinosine), EC 2.4.2.4
   Deoxyinosine + Phosphate <=> 2-Deoxy-D-ribose 1-phosphate + Hypoxanthine  (cytosol)

23. Deoxyuridine phosphorylase, EC 2.4.2.4
   Deoxyuridine + Phosphate <=> 2-Deoxy-D-ribose 1-phosphate + Uracil  (cytosol)
   Genes: WP_045565941.1

24. Thymidine phosphorylase, EC 2.4.2.4
   Phosphate + Thymidine <=> 2-Deoxy-D-ribose 1-phosphate + Thymine  (cytosol)
   Genes: WP_045565941.1

25. Uracil phosphoribosyltransferase, EC 2.4.2.9
   5-Phospho-alpha-D-ribose 1-diphosphate + Uracil => Diphosphate + UMP  (cytosol)
   Genes: WP_010091140.1 or WP_045566569.1

26. 5'-nucleotidase (UMP), EC 3.1.3.5
   H2O + UMP => Phosphate + Uridine  (cytosol)
   Genes: WP_045564024.1 or WP_045567003.1 or WP_045567706.1

27. UMP kinase, EC 2.7.4.4
   ATP + UMP <=> ADP + UDP  (cytosol)
   Genes: WP_006402648.1 or WP_042583418.1

28. Adenine phosphoribosyltransferase, EC 2.4.2.8
   Adenine + 5-Phospho-alpha-D-ribose 1-diphosphate => AMP + Diphosphate  (cytosol)
   Genes: WP_010090674.1

29. Ap4A synthetase, EC 2.7.7
   2 ATP + H+ => P1,P4-Bis(5'-adenosyl) tetraphosphate + Diphosphate  (cytosol)
   Genes: WP_045567501.1

30. Ap4A hydrolase, EC 3.6.1.41
   P1,P4-Bis(5'-adenosyl) tetraphosphate + H2O => 2 ADP + 2 H+  (cytosol)
   Genes: WP_042584875.1 or WP_045566567.1

31. ATP amine hydrolysis (spontaneous), EC 3.5.4.18
   ATP + H+ + H2O => ITP + Ammonium  (cytosol)
   Genes: none (spontaneous)

32. Adentylate kinase (ITP)
   AMP + ITP <=> ADP + IDP  (cytosol)
   Genes: WP_010090896.1

33. Nucleoside-triphosphatase (ITP), EC 3.6.1.5
   H2O + ITP => H+ + IDP + Phosphate  (cytosol)
   Genes: WP_010091776.1

34. Nucleoside triphosphate pyrophosphorylase (itp), EC 3.6.1.8
   H2O + ITP => H+ + IMP + Diphosphate  (cytosol)
   Genes: WP_045566493.1

35. Cytosine deaminase, EC 3.5.4.1
   Cytosine + H+ + H2O => Ammonium + Uracil  (cytosol)
   Genes: WP_045564913.1 or WP_045565336.1 or WP_045568000.1

36. Cytidylate kinase (CMP), EC 2.7.4.25
   ATP + CMP <=> ADP + CDP  (cytosol)
   Genes: WP_042583418.1

37. Nucleoside-diphosphate kinase (ATP:CDP), EC 2.7.4.6
   ATP + CDP <=> ADP + CTP  (cytosol)
   Genes: WP_010090896.1 or WP_010092247.1

38. Nucleoside-triphosphatase (CTP), EC 3.6.1.5
   CTP + H2O => CDP + H+ + Phosphate  (cytosol)
   Genes: WP_010091776.1

39. Ribonucleoside-diphosphate reductase (CDP), EC 1.17.4.1
   CDP + Reduced thioredoxin => DCDP + H2O + Oxidized thioredoxin  (cytosol)
   Genes: WP_006402348.1 or WP_045564943.1 or (WP_010091276.1 and WP_045566705.1)

40. Cytidylate kinase (dCMP), EC 2.7.4.25
   ATP + DCMP <=> ADP + DCDP  (cytosol)
   Genes: WP_042583418.1

41. Nucleoside-diphosphate kinase (ATP:dCDP), EC 2.7.4.6
   ATP + DCDP <=> ADP + DCTP  (cytosol)
   Genes: WP_010090896.1 or WP_010092247.1

42. DCTP deaminase, EC 3.5.4.13
   DCTP + H+ + H2O => DUTP + Ammonium  (cytosol)
   Genes: WP_006398615.1

43. DUTP diphosphatase, EC 3.6.1.23
   DUTP + H2O => DUMP + H+ + Diphosphate  (cytosol)
   Genes: WP_045567307.1

44. 5'-nucleotidase (dUMP), EC 3.1.3.89
   DUMP + H2O => Deoxyuridine + Phosphate  (cytosol)
   Genes: WP_045564024.1 or WP_045567706.1

45. Thymidylate synthase, EC 2.1.1.45
   DUMP + 5,10-Methylenetetrahydrofolate => 7,8-Dihydrofolate + DTMP  (cytosol)
   Genes: WP_045564677.1 or WP_045567825.1

46. DTMP kinase, EC 2.7.4.9
   ATP + DTMP <=> ADP + DTDP  (cytosol)
   Genes: WP_045567678.1

47. Nucleoside-diphosphate kinase (ATP:dTDP), EC 2.7.4.6
   ATP + DTDP <=> ADP + DTTP  (cytosol)
   Genes: WP_010090896.1 or WP_010092247.1

48. 5'-nucleotidase (dTMP), EC 3.1.3.89
   DTMP + H2O => Phosphate + Thymidine  (cytosol)
   Genes: WP_045564024.1 or WP_045567706.1

49. Uridylate kinase (dUMP), EC 2.7.4.9
   ATP + DUMP <=> ADP + DUDP  (cytosol)
   Genes: WP_006402648.1

50. Nucleoside-diphosphate kinase (ATP:dUDP), EC 2.7.4.6
   ATP + DUDP <=> ADP + DUTP  (cytosol)
   Genes: WP_010090896.1 or WP_010092247.1

51. Diguanylate cyclase
   2 GTP => 2 Diphosphate + Cyclic diguanosine monophosphate  (cytosol)
   Genes: WP_010091240.1 or WP_010091241.1 or WP_042583546.1 or WP_045564167.1 or WP_045564370.1 or WP_045564454.1 or WP_045564724.1 or WP_045564725.1 or WP_045565022.1 or WP_045565424.1 or WP_045565788.1 or WP_045566969.1 or WP_045567122.1 or WP_080340724.1

52. GTP diphosphohydrolase, EC 3.6.1.5
   GTP + 2 H2O => GMP + 2 H+ + 2 Phosphate  (cytosol)
   Genes: WP_045565964.1

53. Guanylate kinase (GMP:ATP), EC 2.7.4.8
   ATP + GMP <=> ADP + GDP  (cytosol)
   Genes: WP_042583382.1

54. 5'-nucleotidase (GMP), EC 3.1.3.5
   GMP + H2O => Guanosine + Phosphate  (cytosol)
   Genes: WP_045567706.1

55. Guanosine kinase, EC 2.7.1.73
   ATP + Guanosine => ADP + GMP + H+  (cytosol)

56. GTP amine hydrolysis (spontaneous)
   GTP + H+ + H2O => Ammonium + XTP  (cytosol)
   Genes: none (spontaneous)

57. Nucleoside triphosphate pyrophosphorylase (xtp), EC 3.6.1.66
   H2O + XTP => H+ + Diphosphate + Xanthosine 5'-phosphate  (cytosol)
   Genes: WP_045566493.1

58. Guanine deaminase, EC 3.5.4.3
   Guanine + H+ + H2O => Ammonium + Xanthine  (cytosol)
   Genes: WP_042583397.1

59. Guanine phosphoribosyltransferase, EC 2.4.2.8
   Guanine + 5-Phospho-alpha-D-ribose 1-diphosphate => GMP + Diphosphate  (cytosol)
   Genes: WP_042583063.1 or WP_042584147.1

60. Linear diguanylate phosphodiesterase
   H2O + 5-Phosphoguanylyl(3->5)guanosine => 2 GMP + H+  (cytosol)

61. Malonic semialdehyde reductase, EC 1.1.1.298
   H+ + Malonate semialdehyde + NADPH => 3-Hydroxypropanoate + NADP+  (cytosol)
   Genes: WP_042588223.1 or WP_045566602.1

62. Nucleoside-diphosphate kinase (ATP:GDP), EC 2.7.4.6
   ATP + GDP <=> ADP + GTP  (cytosol)
   Genes: WP_010090896.1 or WP_010092247.1

63. Nucleoside-diphosphate kinase (ATP:UDP), EC 2.7.4.6
   ATP + UDP <=> ADP + UTP  (cytosol)
   Genes: WP_010090896.1 or WP_010092247.1

64. Nicotinate-nucleotide adenylyltransferase, EC 2.7.7.18
   ATP + H+ + Nicotinate D-ribonucleotide <=> Deamino-NAD+ + Diphosphate  (cytosol)
   Genes: WP_042585950.1 or WP_042588354.1

65. 5'-nucleotidase (dIMP)
   DIMP + H2O => Deoxyinosine + Phosphate  (cytosol)
   Genes: WP_045567706.1

66. 5'-nucleotidase (dUMP), EC 3.1.3.89
   DUMP + H2O => Deoxyuridine + Phosphate  (periplasm)

67. 5'-nucleotidase (dCMP), EC 3.1.3.89
   DCMP + H2O => Deoxycytidine + Phosphate  (cytosol)
   Genes: WP_045567706.1

68. Deoxycytidine deaminase, EC 3.5.4.5
   Deoxycytidine + H+ + H2O => Deoxyuridine + Ammonium  (cytosol)
   Genes: WP_010099527.1

69. 5'-nucleotidase (dCMP), EC 3.1.3.89
   DCMP + H2O => Deoxycytidine + Phosphate  (periplasm)

70. 5'-nucleotidase (CMP), EC 3.1.3.91
   CMP + H2O => Cytidine + Phosphate  (cytosol)
   Genes: WP_045567003.1 or WP_045567706.1

71. Cytidine deaminase, EC 3.5.4.5
   Cytidine + H+ + H2O => Ammonium + Uridine  (cytosol)
   Genes: WP_010099527.1

72. 5'-nucleotidase (dAMP), EC 3.1.3.89
   DAMP + H2O => Deoxyadenosine + Phosphate  (periplasm)

73. 5'-nucleotidase (AMP), EC 3.1.3.5
   AMP + H2O => Adenosine + Phosphate  (cytosol)
   Genes: WP_045567706.1

74. Adenosine deaminase, EC 3.5.4.4
   Adenosine + H+ + H2O => Inosine + Ammonium  (cytosol)
   Genes: WP_042583398.1

75. Adenosine kinase, EC 2.7.1.74
   Adenosine + ATP => ADP + AMP + H+  (cytosol)
   Genes: WP_010090896.1 or WP_045566703.1

76. Nucleoside-triphosphatase (GTP), EC 3.6.5.6
   GTP + H2O => GDP + H+ + Phosphate  (cytosol)
   Genes: WP_010091776.1

77. Nucleoside triphosphate pyrophosphorylase (gtp), EC 3.6.1.8
   GTP + H2O => GMP + H+ + Diphosphate  (cytosol)
   Genes: WP_010091252.1

78. Ribonucleoside-diphosphate reductase (ADP), EC 1.17.4.1
   ADP + Reduced thioredoxin => DADP + H2O + Oxidized thioredoxin  (cytosol)
   Genes: WP_006402348.1 or WP_045564943.1 or (WP_010091276.1 and WP_045566705.1)

79. Deoxyadenylate kinase, EC 2.7.4.3
   ATP + DAMP <=> ADP + DADP  (cytosol)
   Genes: WP_010090896.1 or WP_045567031.1

80. Nucleoside-diphosphate kinase (ATP:dADP), EC 2.7.4.6
   ATP + DADP <=> ADP + DATP  (cytosol)
   Genes: WP_010090896.1 or WP_010092247.1

81. Nucleoside triphosphate pyrophosphorylase (datp), EC 3.6.1.19
   DATP + H2O => DAMP + H+ + Diphosphate  (cytosol)
   Genes: WP_045567199.1

82. 5'-nucleotidase (dAMP), EC 3.1.3.89
   DAMP + H2O => Deoxyadenosine + Phosphate  (cytosol)
   Genes: WP_045567706.1

83. Deoxyadenosine deaminase, EC 3.5.4.4
   Deoxyadenosine + H+ + H2O => Deoxyinosine + Ammonium  (cytosol)
   Genes: WP_042583398.1

84. Ribonucleoside-diphosphate reductase (GDP), EC 1.17.4.1
   GDP + Reduced thioredoxin => DGDP + H2O + Oxidized thioredoxin  (cytosol)
   Genes: WP_006402348.1 or WP_045564943.1 or (WP_010091276.1 and WP_045566705.1)

85. Deoxyguanylate kinase (dGMP:ATP), EC 2.7.4.8
   ATP + DGMP <=> ADP + DGDP  (cytosol)
   Genes: WP_042583382.1

86. Nucleoside-diphosphate kinase (ATP:dGDP), EC 2.7.4.6
   ATP + DGDP <=> ADP + DGTP  (cytosol)
   Genes: WP_010090896.1 or WP_010092247.1

87. Nucleoside triphosphate pyrophosphorylase (dgtp), EC 3.6.1.19
   DGTP + H2O => DGMP + H+ + Diphosphate  (cytosol)
   Genes: WP_010091252.1

88. 5'-nucleotidase (dGMP), EC 3.1.3.89
   DGMP + H2O => Deoxyguanosine + Phosphate  (cytosol)
   Genes: WP_045567706.1

89. Nucleoside triphosphate tripolyhydrolase, EC 3.1.5.1
   DGTP + H2O => Deoxyguanosine + Inorganic triphosphate  (cytosol)
   Genes: WP_045566800.1

90. Ribonucleoside-diphosphate reductase (UDP), EC 1.17.4.1
   Reduced thioredoxin + UDP => DUDP + H2O + Oxidized thioredoxin  (cytosol)
   Genes: WP_006402348.1 or WP_045564943.1 or (WP_010091276.1 and WP_045566705.1)

Genes: WP_045567106.1, WP_042583398.1, WP_042586289.1, WP_010090896.1, WP_010093130.1, WP_045565047.1, WP_045565406.1, WP_045566703.1, WP_042585910.1, WP_045566180.1, WP_010090674.1, WP_042588750.1, WP_042584875.1, WP_045566567.1, WP_045567501.1, WP_045564913.1, WP_045565336.1, WP_045568000.1, WP_010099527.1, WP_042583418.1, WP_045567031.1, WP_006398615.1, WP_042583382.1, WP_010091240.1, WP_010091241.1, WP_042583546.1, WP_045564167.1, WP_045564370.1, WP_045564454.1, WP_045564724.1, WP_045564725.1, WP_045565022.1, WP_045565424.1, WP_045565788.1, WP_045566969.1, WP_045567122.1, WP_080340724.1, WP_045567678.1, WP_045565941.1, WP_045567307.1, WP_045565964.1, WP_042583397.1, WP_042583063.1, WP_042584147.1, WP_010089798.1, WP_010090392.1, WP_045566584.1, WP_045567846.1, WP_042588223.1, WP_045566602.1, WP_010092247.1, WP_042585950.1, WP_042588354.1, WP_045564024.1, WP_045567706.1, WP_045567003.1, WP_010091776.1, WP_010091252.1, WP_045566493.1, WP_045567199.1, WP_045566800.1, WP_045564926.1, WP_045565623.1, WP_045566372.1, WP_071754376.1, WP_006402348.1, WP_045564943.1, WP_010091276.1, WP_045566705.1, WP_045564677.1, WP_045567825.1, WP_006402648.1, WP_010091140.1, WP_045566569.1, WP_045565144.1